# Fatty acid biosynthesis - Tinamus guttatus (white-throated tinamou)
KEGG pathway tgt00061
Organism: Tinamus guttatus (white-throated tinamou) (Eukaryotes > Animals > Birds > Palaeognathae)
Projected from a reference pathway through KEGG orthologs, so not all of it need apply to this organism.
Class: Metabolism > Lipid metabolism

[Fatty acid biosynthesis, elongation (module M00083, complete in this genome)]
1) Acetyl-[acyl-carrier protein] + Malonyl-[acyl-carrier protein] => Acetoacetyl-[acp]. Acetyl-[acyl-carrier protein] + Malonyl-[acyl-carrier protein] <=> Acetoacetyl-[acp] + CO2 + Acyl-carrier protein (R04355, EC 2.3.1.179, 2.3.1.85). Catalysed by fatty acid synthase, animal type: FASN (104577701); 3-oxoacyl-[acyl-carrier-protein] synthase II: OXSM (104580837).
2) Acetoacetyl-[acp] <=> (3R)-3-Hydroxybutanoyl-[acyl-carrier protein]. (3R)-3-Hydroxybutanoyl-[acyl-carrier protein] + NADP+ <=> Acetoacetyl-[acp] + NADPH + H+ (R04533, EC 2.3.1.85, 1.1.1.-). Catalysed by fatty acid synthase, animal type: FASN; carbonyl reductase 4 / 3-oxoacyl-[acyl-carrier protein] reductase beta subunit: CBR4 (104580680).
3) (3R)-3-Hydroxybutanoyl-[acyl-carrier protein] <=> But-2-enoyl-[acyl-carrier protein]. (3R)-3-Hydroxybutanoyl-[acyl-carrier protein] <=> But-2-enoyl-[acyl-carrier protein] + H2O (R04428, EC 2.3.1.85). Catalysed by fatty acid synthase, animal type: FASN.
4) But-2-enoyl-[acyl-carrier protein] <=> Butyryl-[acp]. Butyryl-[acp] + NADP+ <=> But-2-enoyl-[acyl-carrier protein] + NADPH + H+ (R04430, EC 2.3.1.85, 1.3.1.-). Catalysed by fatty acid synthase, animal type: FASN; mitochondrial enoyl-[acyl-carrier protein] reductase / trans-2-enoyl-CoA reductase: MECR (104572223).
5) Butyryl-[acp] + Malonyl-[acyl-carrier protein] => 3-Oxohexanoyl-[acp]. Butyryl-[acp] + Malonyl-[acyl-carrier protein] <=> 3-Oxohexanoyl-[acp] + CO2 + Acyl-carrier protein (R04952, EC 2.3.1.179, 2.3.1.85). Catalysed by fatty acid synthase, animal type: FASN; 3-oxoacyl-[acyl-carrier-protein] synthase II: OXSM.
6) 3-Oxohexanoyl-[acp] <=> (3R)-3-Hydroxyhexanoyl-[acyl-carrier protein]. (3R)-3-Hydroxyhexanoyl-[acyl-carrier protein] + NADP+ <=> 3-Oxohexanoyl-[acp] + NADPH + H+ (R04953, EC 2.3.1.85, 1.1.1.-). Catalysed by fatty acid synthase, animal type: FASN; carbonyl reductase 4 / 3-oxoacyl-[acyl-carrier protein] reductase beta subunit: CBR4.
7) (3R)-3-Hydroxyhexanoyl-[acyl-carrier protein] <=> trans-Hex-2-enoyl-[acp]. (3R)-3-Hydroxyhexanoyl-[acyl-carrier protein] <=> trans-Hex-2-enoyl-[acp] + H2O (R04954, EC 2.3.1.85). Catalysed by fatty acid synthase, animal type: FASN.
8) trans-Hex-2-enoyl-[acp] <=> Hexanoyl-[acp]. Hexanoyl-[acp] + NADP+ <=> trans-Hex-2-enoyl-[acp] + NADPH + H+ (R04956, EC 2.3.1.85, 1.3.1.-). Catalysed by fatty acid synthase, animal type: FASN; mitochondrial enoyl-[acyl-carrier protein] reductase / trans-2-enoyl-CoA reductase: MECR.
9) Hexanoyl-[acp] + Malonyl-[acyl-carrier protein] => 3-Oxooctanoyl-[acp]. Hexanoyl-[acp] + Malonyl-[acyl-carrier protein] <=> 3-Oxooctanoyl-[acp] + CO2 + Acyl-carrier protein (R04957, EC 2.3.1.179, 2.3.1.85). Catalysed by fatty acid synthase, animal type: FASN; 3-oxoacyl-[acyl-carrier-protein] synthase II: OXSM.
10) 3-Oxooctanoyl-[acp] <=> (3R)-3-Hydroxyoctanoyl-[acyl-carrier protein]. (3R)-3-Hydroxyoctanoyl-[acyl-carrier protein] + NADP+ <=> 3-Oxooctanoyl-[acp] + NADPH + H+ (R04536, EC 2.3.1.85, 1.1.1.-). Catalysed by fatty acid synthase, animal type: FASN; carbonyl reductase 4 / 3-oxoacyl-[acyl-carrier protein] reductase beta subunit: CBR4.
11) (3R)-3-Hydroxyoctanoyl-[acyl-carrier protein] <=> trans-Oct-2-enoyl-[acp]. (3R)-3-Hydroxyoctanoyl-[acyl-carrier protein] <=> trans-Oct-2-enoyl-[acp] + H2O (R04537, EC 2.3.1.85). Catalysed by fatty acid synthase, animal type: FASN.
12) trans-Oct-2-enoyl-[acp] <=> Octanoyl-[acp]. Octanoyl-[acp] + NADP+ <=> trans-Oct-2-enoyl-[acp] + NADPH + H+ (R04959, EC 2.3.1.85, 1.3.1.-). Catalysed by fatty acid synthase, animal type: FASN; mitochondrial enoyl-[acyl-carrier protein] reductase / trans-2-enoyl-CoA reductase: MECR.
13) Octanoyl-[acp] + Malonyl-[acyl-carrier protein] => 3-Oxodecanoyl-[acp]. Octanoyl-[acp] + Malonyl-[acyl-carrier protein] <=> 3-Oxodecanoyl-[acp] + CO2 + Acyl-carrier protein (R04960, EC 2.3.1.179, 2.3.1.85). Catalysed by fatty acid synthase, animal type: FASN; 3-oxoacyl-[acyl-carrier-protein] synthase II: OXSM.
14) 3-Oxodecanoyl-[acp] <=> (3R)-3-Hydroxydecanoyl-[acyl-carrier protein]. (3R)-3-Hydroxydecanoyl-[acyl-carrier protein] + NADP+ <=> 3-Oxodecanoyl-[acp] + NADPH (R04534, EC 2.3.1.85, 1.1.1.-). Catalysed by fatty acid synthase, animal type: FASN; carbonyl reductase 4 / 3-oxoacyl-[acyl-carrier protein] reductase beta subunit: CBR4.
15) (3R)-3-Hydroxydecanoyl-[acyl-carrier protein] <=> trans-Dec-2-enoyl-[acp]. (3R)-3-Hydroxydecanoyl-[acyl-carrier protein] <=> trans-Dec-2-enoyl-[acp] + H2O (R04535, EC 2.3.1.85). Catalysed by fatty acid synthase, animal type: FASN.
16) trans-Dec-2-enoyl-[acp] <=> Decanoyl-[acp]. Decanoyl-[acp] + NADP+ <=> trans-Dec-2-enoyl-[acp] + NADPH + H+ (R04962, EC 2.3.1.85, 1.3.1.-). Catalysed by fatty acid synthase, animal type: FASN; mitochondrial enoyl-[acyl-carrier protein] reductase / trans-2-enoyl-CoA reductase: MECR.
17) Decanoyl-[acp] + Malonyl-[acyl-carrier protein] => 3-Oxododecanoyl-[acp]. Decanoyl-[acp] + Malonyl-[acyl-carrier protein] <=> 3-Oxododecanoyl-[acp] + CO2 + Acyl-carrier protein (R04963, EC 2.3.1.179, 2.3.1.85). Catalysed by fatty acid synthase, animal type: FASN; 3-oxoacyl-[acyl-carrier-protein] synthase II: OXSM.
18) 3-Oxododecanoyl-[acp] <=> (3R)-3-Hydroxydodecanoyl-[acyl-carrier protein]. (3R)-3-Hydroxydodecanoyl-[acyl-carrier protein] + NADP+ <=> 3-Oxododecanoyl-[acp] + NADPH + H+ (R04964, EC 2.3.1.85, 1.1.1.-). Catalysed by fatty acid synthase, animal type: FASN; carbonyl reductase 4 / 3-oxoacyl-[acyl-carrier protein] reductase beta subunit: CBR4.
19) (3R)-3-Hydroxydodecanoyl-[acyl-carrier protein] <=> trans-Dodec-2-enoyl-[acp]. (3R)-3-Hydroxydodecanoyl-[acyl-carrier protein] <=> trans-Dodec-2-enoyl-[acp] + H2O (R04965, EC 2.3.1.85). Catalysed by fatty acid synthase, animal type: FASN.
20) trans-Dodec-2-enoyl-[acp] <=> Dodecanoyl-[acyl-carrier protein]. Dodecanoyl-[acyl-carrier protein] + NADP+ <=> trans-Dodec-2-enoyl-[acp] + NADPH + H+ (R04725, EC 2.3.1.85, 1.3.1.-). Catalysed by fatty acid synthase, animal type: FASN; mitochondrial enoyl-[acyl-carrier protein] reductase / trans-2-enoyl-CoA reductase: MECR.
21) Dodecanoyl-[acyl-carrier protein] + Malonyl-[acyl-carrier protein] => 3-Oxotetradecanoyl-[acp]. Dodecanoyl-[acyl-carrier protein] + Malonyl-[acyl-carrier protein] <=> 3-Oxotetradecanoyl-[acp] + CO2 + Acyl-carrier protein (R04726, EC 2.3.1.179, 2.3.1.85). Catalysed by fatty acid synthase, animal type: FASN; 3-oxoacyl-[acyl-carrier-protein] synthase II: OXSM.
22) 3-Oxotetradecanoyl-[acp] <=> (3R)-3-Hydroxytetradecanoyl-[acyl-carrier protein]. (3R)-3-Hydroxytetradecanoyl-[acyl-carrier protein] + NADP+ <=> 3-Oxotetradecanoyl-[acp] + NADPH + H+ (R04566, EC 2.3.1.85, 1.1.1.-). Catalysed by fatty acid synthase, animal type: FASN; carbonyl reductase 4 / 3-oxoacyl-[acyl-carrier protein] reductase beta subunit: CBR4.
23) (3R)-3-Hydroxytetradecanoyl-[acyl-carrier protein] <=> trans-Tetradec-2-enoyl-[acp]. (3R)-3-Hydroxytetradecanoyl-[acyl-carrier protein] <=> trans-Tetradec-2-enoyl-[acp] + H2O (R04568, EC 2.3.1.85). Catalysed by fatty acid synthase, animal type: FASN.
24) trans-Tetradec-2-enoyl-[acp] <=> Tetradecanoyl-[acp]. Tetradecanoyl-[acp] + NADP+ <=> trans-Tetradec-2-enoyl-[acp] + NADPH + H+ (R04967, EC 2.3.1.85, 1.3.1.-). Catalysed by fatty acid synthase, animal type: FASN; mitochondrial enoyl-[acyl-carrier protein] reductase / trans-2-enoyl-CoA reductase: MECR.
25) Tetradecanoyl-[acp] + Malonyl-[acyl-carrier protein] => 3-Oxohexadecanoyl-[acp]. Tetradecanoyl-[acp] + Malonyl-[acyl-carrier protein] <=> 3-Oxohexadecanoyl-[acp] + CO2 + Acyl-carrier protein (R04968, EC 2.3.1.179, 2.3.1.85). Catalysed by fatty acid synthase, animal type: FASN; 3-oxoacyl-[acyl-carrier-protein] synthase II: OXSM.
26) 3-Oxohexadecanoyl-[acp] <=> (3R)-3-Hydroxypalmitoyl-[acyl-carrier protein]. (3R)-3-Hydroxypalmitoyl-[acyl-carrier protein] + NADP+ <=> 3-Oxohexadecanoyl-[acp] + NADPH + H+ (R04543, EC 2.3.1.85, 1.1.1.-). Catalysed by fatty acid synthase, animal type: FASN; carbonyl reductase 4 / 3-oxoacyl-[acyl-carrier protein] reductase beta subunit: CBR4.
27) (3R)-3-Hydroxypalmitoyl-[acyl-carrier protein] <=> trans-Hexadec-2-enoyl-[acp]. (3R)-3-Hydroxypalmitoyl-[acyl-carrier protein] <=> trans-Hexadec-2-enoyl-[acp] + H2O (R04544, EC 2.3.1.85). Catalysed by fatty acid synthase, animal type: FASN.
28) trans-Hexadec-2-enoyl-[acp] <=> Hexadecanoyl-[acp]. Hexadecanoyl-[acp] + NADP+ <=> trans-Hexadec-2-enoyl-[acp] + NADPH + H+ (R04970, EC 2.3.1.85, 1.3.1.-). Catalysed by fatty acid synthase, animal type: FASN; mitochondrial enoyl-[acyl-carrier protein] reductase / trans-2-enoyl-CoA reductase: MECR.

[Fatty acid biosynthesis, initiation (module M00082, complete in this genome)]
1) Acetyl-CoA <=> Malonyl-CoA. ATP + Acetyl-CoA + HCO3- <=> ADP + Orthophosphate + Malonyl-CoA (R00742, EC 6.4.1.2). Catalysed by acetyl-CoA carboxylase / biotin carboxylase 2: ACACB (104573449); acetyl-CoA carboxylase / biotin carboxylase 1: ACACA (104579878).
2) Malonyl-CoA => Malonyl-[acyl-carrier protein]. Malonyl-CoA + Acyl-carrier protein <=> CoA + Malonyl-[acyl-carrier protein] (R01626, EC 2.3.1.85). Catalysed by fatty acid synthase, animal type: FASN.
3) From the substrate of step 1: Acetyl-CoA => Acetyl-[acyl-carrier protein]. Acetyl-CoA + Acyl-carrier protein <=> CoA + Acetyl-[acyl-carrier protein] (R01624, EC 2.3.1.85). Catalysed by fatty acid synthase, animal type: FASN.
4) Acetyl-[acyl-carrier protein] + Malonyl-[acyl-carrier protein] => Acetoacetyl-[acp]. Reaction R04355 (FASN, OXSM), as in step 1 of module M00083.

[Further reactions]
- Hexadecanoic acid => Palmitoyl-CoA. ATP + Hexadecanoic acid + CoA <=> AMP + Palmitoyl-CoA + Diphosphate (R01280, EC 6.2.1.3). Catalysed by long-chain-fatty-acid---CoA ligase: ACSL6 (104565706), ACSL3 (104569003), ACSL1 (104569240), ACSL5 (104575851), ACSL4 (104579877); long-chain-fatty-acid---CoA ligase: 104572743, ACSBG2 (104572966).
- Acyl-[acyl-carrier protein] + Malonyl-[acyl-carrier protein] => 3-Oxoacyl-[acyl-carrier protein]. Acyl-[acyl-carrier protein] + Malonyl-[acyl-carrier protein] <=> 3-Oxoacyl-[acyl-carrier protein] + CO2 + Acyl-carrier protein (R02768, EC 2.3.1.179). Catalysed by 3-oxoacyl-[acyl-carrier-protein] synthase II: OXSM.
- 3-Oxoacyl-[acyl-carrier protein] <=> (3R)-3-Hydroxyacyl-[acyl-carrier protein]. (3R)-3-Hydroxyacyl-[acyl-carrier protein] + NADP+ <=> 3-Oxoacyl-[acyl-carrier protein] + NADPH + H+ (R02767, EC 1.1.1.-). Catalysed by carbonyl reductase 4 / 3-oxoacyl-[acyl-carrier protein] reductase beta subunit: CBR4.
- trans-2,3-Dehydroacyl-[acyl-carrier protein] <=> Acyl-[acyl-carrier protein]. Acyl-[acyl-carrier protein] + NADP+ <=> trans-2,3-Dehydroacyl-[acyl-carrier protein] + NADPH + H+ (R01404, EC 1.3.1.-). Catalysed by fatty acid synthase, animal type: FASN; mitochondrial enoyl-[acyl-carrier protein] reductase / trans-2-enoyl-CoA reductase: MECR.
- Hexadecanoyl-[acp] + Malonyl-[acyl-carrier protein] => 3-Oxostearoyl-[acp]. Hexadecanoyl-[acp] + Malonyl-[acyl-carrier protein] <=> 3-Oxostearoyl-[acp] + Acyl-carrier protein + CO2 (R07762, EC 2.3.1.179). Catalysed by 3-oxoacyl-[acyl-carrier-protein] synthase II: OXSM.
- Octanoyl-[acp] => Octanoic acid. Octanoyl-[acp] + H2O <=> Acyl-carrier protein + Octanoic acid (R08157, EC 3.1.2.21). Catalysed by medium-chain acyl-[acyl-carrier-protein] hydrolase: OLAH (104580897).
- Decanoyl-[acp] => Decanoic acid. Decanoyl-[acp] + H2O <=> Acyl-carrier protein + Decanoic acid (R08158, EC 3.1.2.21). Catalysed by medium-chain acyl-[acyl-carrier-protein] hydrolase: OLAH.
- Dodecanoyl-[acyl-carrier protein] => Dodecanoic acid. Dodecanoyl-[acyl-carrier protein] + H2O <=> Acyl-carrier protein + Dodecanoic acid (R04014, EC 3.1.2.21). Catalysed by medium-chain acyl-[acyl-carrier-protein] hydrolase: OLAH.
- Tetradecanoyl-[acp] => Tetradecanoic acid. Tetradecanoyl-[acp] + H2O <=> Acyl-carrier protein + Tetradecanoic acid (R08159, EC 3.1.2.14). Catalysed by fatty acid synthase, animal type: FASN.
- Hexadecanoyl-[acp] => Hexadecanoic acid. Hexadecanoyl-[acp] + H2O <=> Acyl-carrier protein + Hexadecanoic acid (R01706, EC 2.3.1.85). Catalysed by fatty acid synthase, animal type: FASN.
- Malonyl-CoA + Acetyl-CoA => Long-chain fatty acid. Acetyl-CoA + n Malonyl-CoA + 2n NADPH + 2n H+ <=> Long-chain fatty acid + n CO2 + 2n NADP+ + (n+1) CoA + n H2O (R05188, EC 2.3.1.85). Catalysed by fatty acid synthase, animal type: FASN.
- Long-chain fatty acid => Long-chain acyl-CoA. ATP + Long-chain fatty acid + CoA <=> AMP + Diphosphate + Long-chain acyl-CoA (R00390, EC 6.2.1.3). Catalysed by long-chain-fatty-acid---CoA ligase: ACSL6, ACSL3, ACSL1, ACSL5, ACSL4; long-chain-fatty-acid---CoA ligase: 104572743, ACSBG2.
- Malonate => Malonyl-CoA. ATP + Malonate + CoA <=> AMP + Diphosphate + Malonyl-CoA (R12300, EC 6.2.1.76, 6.2.1.-). Catalysed by malonyl-CoA/methylmalonyl-CoA synthetase: ACSF3 (104580329).
- Long-chain acyl-[acyl-carrier protein] => Long-chain fatty acid. Long-chain acyl-[acyl-carrier protein] + H2O <=> Acyl-carrier protein + Long-chain fatty acid (R12329, EC 3.1.2.21). Catalysed by medium-chain acyl-[acyl-carrier-protein] hydrolase: OLAH.

[Compounds on the reference map, across all species]
Acetyl-CoA; Malonyl-CoA; Palmitoyl-CoA; Acyl-[acyl-carrier protein]; Acyl-carrier protein; Hexadecanoic acid; Malonate; Long-chain fatty acid; 3-Oxoacyl-[acyl-carrier protein]; trans-2,3-Dehydroacyl-[acyl-carrier protein]; (9Z)-Octadecenoic acid; Oleoyl-[acyl-carrier protein]; Malonyl-[acyl-carrier protein]; (3R)-3-Hydroxyacyl-[acyl-carrier protein]; Octadecanoic acid; Decanoic acid; Dodecanoic acid; Long-chain acyl-CoA; Acetyl-[acyl-carrier protein]; Octadecanoyl-[acyl-carrier protein]; cis-Dec-3-enoyl-[acp]; But-2-enoyl-[acyl-carrier protein]; (3R)-3-Hydroxybutanoyl-[acyl-carrier protein]; (3R)-3-Hydroxydecanoyl-[acyl-carrier protein]; (3R)-3-Hydroxyoctanoyl-[acyl-carrier protein]; (3R)-3-Hydroxypalmitoyl-[acyl-carrier protein]; (3R)-3-Hydroxytetradecanoyl-[acyl-carrier protein]; Dodecanoyl-[acyl-carrier protein]; Acetoacetyl-[acp]; Butyryl-[acp]; 3-Oxohexanoyl-[acp]; (3R)-3-Hydroxyhexanoyl-[acyl-carrier protein]; trans-Hex-2-enoyl-[acp]; Hexanoyl-[acp]; 3-Oxooctanoyl-[acp]; trans-Oct-2-enoyl-[acp]; Octanoyl-[acp]; 3-Oxodecanoyl-[acp]; trans-Dec-2-enoyl-[acp]; Decanoyl-[acp]; 3-Oxododecanoyl-[acp]; (3R)-3-Hydroxydodecanoyl-[acyl-carrier protein]; trans-Dodec-2-enoyl-[acp]; 3-Oxotetradecanoyl-[acp]; trans-Tetradec-2-enoyl-[acp]; Tetradecanoyl-[acp]; 3-Oxohexadecanoyl-[acp]; trans-Hexadec-2-enoyl-[acp]; Hexadecanoyl-[acp]; Octanoic acid; Tetradecanoic acid; (9Z)-Hexadecenoic acid; 3-Oxostearoyl-[acp]; (3R)-3-Hydroxyoctadecanoyl-[acyl-carrier protein]; (2E)-Octadecenoyl-[acp]; Hexadecenoyl-[acyl-carrier protein]; Long-chain acyl-[acyl-carrier protein]; n-7 Unsaturated acyl-[acyl-carrier protein]

[Modules complete in this genome]
- beta-Oxidation, acyl-CoA synthesis (M00086)
- Fatty acid biosynthesis, initiation (M00082)
- Fatty acid biosynthesis, elongation (M00083)

[Related pathways]
- Citrate cycle (TCA cycle); Fatty acid elongation; Fatty acid degradation; beta-Alanine metabolism; Glycerolipid metabolism; Glycerophospholipid metabolism; Pyruvate metabolism; Lipoic acid metabolism
